Severe drought

Organism: Triticum dicoccoides
Source: Plant Reactome R-TDI-9928831

Inferred computationally, by protein orthology, from the curated rice pathway; names of forms and residue numbers follow that pathway's proteins.

Part of: Flowering under drought stress

Steps (the source gives no order; links and order are inferred where one step's product is used by another):

Step 1: Expression of RCN1
Outputs: Homologues of RCN1
Takes place in: nucleoplasm
Positive regulators: Homologues of OsAREB8
Where:
  Homologues of RCN1 = any of TRIDC5BG022370, TRIDC5AG021790
  Homologues of OsAREB8 = any of LOC119330099, LOC119338290
Next: step 2

Step 2: Translocation of RCN1
Homologues of RCN1 [nucleoplasm] → Homologues of RCN1 [cytosol]

Step 3: Translocation of RCN:14-3-3 tetramer
RCN:14-3-3 tetramer [cytosol] → RCN:14-3-3 tetramer [nucleoplasm]
Where:
  RCN:14-3-3 tetramer = complex of 2 Ghost homologue of GF14C, 2 Homologues of RCN1
Next: step 4

Step 4: Formation of florigen repression complex
RCN:14-3-3 tetramer + 2 phospho-TRIDC5AG048990 → Florigen repression complex
Takes place in: nucleoplasm
Where:
  phospho-TRIDC5AG048990: with phosphorylated residue
  Florigen repression complex = complex of RCN:14-3-3 tetramer, 2 phospho-TRIDC5AG048990

Step 5: Expression of ABF1
Outputs: Homologues of ABF1
Takes place in: nucleoplasm
Where:
  Homologues of ABF1 = any of LOC119277727, LOC119269709

Genes (7): LOC119269709, LOC119277727, LOC119330099, LOC119338290, TRIDC5AG021790, TRIDC5AG048990, TRIDC5BG022370